AGORA2 Leptotrichia hongkongensis JMUB5056: Nucleotide salvage pathway
Organism: Leptotrichia hongkongensis JMUB5056
4 reactions and 3 genes.
Reactions are grouped by the subsystem they have in other AGORA2 strains.

1. Adenine Phosphoribosyltransferase (ADPT), EC 2.4.2.7, 2.4.2.8
   Adenine + 5-Phospho-alpha-D-ribose 1-diphosphate => AMP + Diphosphate  (cytoplasm)
   Genes: Leptotrichia_hongkongensis_JMUB5056__.RAST.CDS.2019
   Rhea 16612; KEGG R00190; MetaNetX MNXR95482

2. Guanine Phosphoribosyltransferase (GUAPRT), EC 2.4.2.22, 2.4.2.7, 2.4.2.8
   Guanine + 5-Phospho-alpha-D-ribose 1-diphosphate => GMP + Diphosphate  (cytoplasm)
   Genes: Leptotrichia_hongkongensis_JMUB5056__.RAST.CDS.983
   Rhea 25427; KEGG R01229; MetaNetX MNXR100409

3. Hypoxanthine Phosphoribosyltransferase (Hypoxanthine) (HXPRT), EC 2.4.2.8
   Hypoxanthine + 5-Phospho-alpha-D-ribose 1-diphosphate => IMP + Diphosphate  (cytoplasm)
   Genes: Leptotrichia_hongkongensis_JMUB5056__.RAST.CDS.983
   Rhea 17976; KEGG R01132; MetaNetX MNXR100752

4. uracil phosphoribosyltransferase (UPPRT), EC 2.4.2.9
   5-Phospho-alpha-D-ribose 1-diphosphate + uracil => Diphosphate + UMP  (cytoplasm)
   Genes: Leptotrichia_hongkongensis_JMUB5056__.RAST.CDS.175 and unknown gene
   KEGG R00966; MetaNetX MNXR105142

Genes: Leptotrichia_hongkongensis_JMUB5056__.RAST.CDS.2019, Leptotrichia_hongkongensis_JMUB5056__.RAST.CDS.983, Leptotrichia_hongkongensis_JMUB5056__.RAST.CDS.175